Estrogen biosynthesis in Lates calcarifer

Class: Steroid biosynthesis. Proteins placed by automatic annotation (unreviewed entries).

Member: 17beta-estradiol 17-dehydrogenase (EC 1.1.1.62). Genes: HSD17B1 (A0A4W6CR99)
  17beta-estradiol + NADP(+) = estrone + NADPH + H(+) [RHEA:24616]
  17beta-estradiol + NAD(+) = estrone + NADH + H(+) [RHEA:24612]
